# Protein homeostasis > ubiquitin-proteasome system > ubiquitin-fold protein conjugation > SUMO conjugation (sumoylation) > SUMO conjugation E2 enzyme (SCE1)

Organism: Vanilla planifolia
Source: MapMan bin assignment (PLAZA 5.0)

Genes assigned to this bin (1):
- HPP92_005018

Identifier: 19.2.2.2.3
Parent bin: Protein homeostasis > ubiquitin-proteasome system > ubiquitin-fold protein conjugation > SUMO conjugation (sumoylation)
